superpathway of geranylgeranyl diphosphate biosynthesis II (via MEP)

Organism: Arabidopsis thaliana Ler
Source: LerCyc enzyme list, placed on PMN pathways by enzyme name (computationally predicted pathway/genome database)

Reactions in order:
[trans, trans-farnesyl diphosphate biosynthesis]
1. prenyl diphosphate <=> 3-methylbut-3-en-1-yl diphosphate (EC 5.3.3.2; IPPISOM-RXN)
   enzyme: isopentenyl-diphosphate Delta-isomerase, encoded by GENE-AXX17_AT5G16030, GENE-AXX17_AT3G02050, GENE-AXX17_AT1G74510
2. prenyl diphosphate + 3-methylbut-3-en-1-yl diphosphate => geranyl diphosphate + diphosphate (EC 2.5.1.1; GPPSYN-RXN)
   enzyme: geranyl diphosphate synthase, encoded by GENE-AXX17_AT3G21500, GENE-AXX17_AT2G13960, GENE-AXX17_AT3G15180, GENE-AXX17_AT2G31180, GENE-AXX17_AT1G43700, GENE-AXX17_AT3G15170, GENE-AXX17_AT4G41920, GENE-AXX17_AT2G13980, GENE-AXX17_AT2G19430, GENE-AXX17_AT4G20240, GENE-AXX17_AT3G15150, GENE-AXX17_AT3G32390, GENE-AXX17_AT4G43790, GENE-AXX17_AT5G46270
3. geranyl diphosphate + 3-methylbut-3-en-1-yl diphosphate => (2E,6E)-farnesyl diphosphate + diphosphate (EC 2.5.1.10; FPPSYN-RXN)
   enzyme: farnesyl diphosphate synthase, encoded by GENE-AXX17_AT3G21500, GENE-AXX17_AT2G13960, GENE-AXX17_AT3G15180, GENE-AXX17_AT1G43700, GENE-AXX17_AT3G15170, GENE-AXX17_AT4G41920, GENE-AXX17_AT2G13980, GENE-AXX17_AT2G19430, GENE-AXX17_AT4G20240, GENE-AXX17_AT3G15150, GENE-AXX17_AT3G32390, GENE-AXX17_AT4G43790, GENE-AXX17_AT5G46270
   follows step 1
[geranylgeranyl diphosphate biosynthesis]
4. (2E,6E)-farnesyl diphosphate + 3-methylbut-3-en-1-yl diphosphate => geranylgeranyl diphosphate + diphosphate (EC 2.5.1.29; FARNESYLTRANSTRANSFERASE-RXN)
   enzyme: geranylgeranyl diphosphate synthase, encoded by GENE-AXX17_AT3G21500, GENE-AXX17_AT1G17840, GENE-AXX17_AT2G13960, GENE-AXX17_AT3G15180, GENE-AXX17_AT1G43700, GENE-AXX17_AT3G15170, GENE-AXX17_AT4G41920, GENE-AXX17_AT2G13980, GENE-AXX17_AT2G19430, GENE-AXX17_AT1G73160, GENE-AXX17_AT3G15150, GENE-AXX17_AT3G32390, GENE-AXX17_AT4G43790
[methylerythritol phosphate pathway I]
5. H+ + pyruvate + D-glyceraldehyde 3-phosphate => 1-deoxy-D-xylulose 5-phosphate + CO2 (EC 2.2.1.7; DXS-RXN)
   enzyme: 1-deoxy-D-xylulose-5-phosphate synthase, encoded by GENE-AXX17_AT3G23060, GENE-AXX17_AT5G11100, GENE-AXX17_AT4G18200
6. 1-deoxy-D-xylulose 5-phosphate + NADPH + H+ => 2-C-methyl-D-erythritol 4-phosphate + NADP+ (EC 1.1.1.267; DXPREDISOM-RXN)
   enzyme: 1-deoxy-D-xylulose 5-phosphate reductoisomerase, encoded by GENE-AXX17_AT5G62330
7. H+ + 2-C-methyl-D-erythritol 4-phosphate + CTP => 4-(cytidine 5'-diphospho)-2-C-methyl-D-erythritol + diphosphate (EC 2.7.7.60; 2.7.7.60-RXN)
   enzyme: 2-C-methyl-D-erythritol 4-phosphate cytidylyltransferase, encoded by GENE-AXX17_AT2G01500
8. 4-(cytidine 5'-diphospho)-2-C-methyl-D-erythritol + ATP => H+ + 2-phospho-4-(cytidine 5'-diphospho)-2-C-methyl-D-erythritol + ADP (EC 2.7.1.148; 2.7.1.148-RXN)
   enzyme: 4-(cytidine 5'-diphospho)-2-C-methyl-D-erythritol kinase, encoded by GENE-AXX17_AT2G22820
9. 2-phospho-4-(cytidine 5'-diphospho)-2-C-methyl-D-erythritol => 2-C-methyl-D-erythritol-2,4-cyclodiphosphate + CMP (EC 4.6.1.12; RXN0-302)
   enzyme: 2-C-methyl-D-erythritol 2,4-cyclodiphosphate synthase, encoded by GENE-AXX17_AT1G57420
10. 2-C-methyl-D-erythritol-2,4-cyclodiphosphate + a reduced flavodoxin => (E)-4-hydroxy-3-methylbut-2-en-1-yl diphosphate + an oxidized flavodoxin + H2O + H+ (EC 1.17.7.3; RXN-15878)
   no enzyme is linked to this step in the database
11. (E)-4-hydroxy-3-methylbut-2-en-1-yl diphosphate + 2 reduced ferredoxin [iron-sulfur] cluster + 2 H+ => 3-methylbut-3-en-1-yl diphosphate + 2 oxidized ferredoxin [iron-sulfur] cluster + H2O (EC 1.17.7.4; ISPH2-RXN)
   enzyme: isopentenyl-diphosphate:NAD(P)+ oxidoreductase, encoded by GENE-AXX17_AT4G39290
12. (E)-4-hydroxy-3-methylbut-2-en-1-yl diphosphate + 2 reduced ferredoxin [iron-sulfur] cluster + 2 H+ => prenyl diphosphate + 2 oxidized ferredoxin [iron-sulfur] cluster + H2O (EC 1.17.7.4; RXN0-884)
   enzyme: dimethylallyl-diphosphate:NAD(P)+ oxidoreductase, encoded by GENE-AXX17_AT4G39290
   follows step 10

Genes (27): GENE-AXX17_AT5G16030, GENE-AXX17_AT3G02050, GENE-AXX17_AT1G74510, GENE-AXX17_AT3G21500, GENE-AXX17_AT2G13960, GENE-AXX17_AT3G15180, GENE-AXX17_AT2G31180, GENE-AXX17_AT1G43700, GENE-AXX17_AT3G15170, GENE-AXX17_AT4G41920, GENE-AXX17_AT2G13980, GENE-AXX17_AT2G19430, GENE-AXX17_AT4G20240, GENE-AXX17_AT3G15150, GENE-AXX17_AT3G32390, GENE-AXX17_AT4G43790, GENE-AXX17_AT5G46270, GENE-AXX17_AT1G17840, GENE-AXX17_AT1G73160, GENE-AXX17_AT3G23060, GENE-AXX17_AT5G11100, GENE-AXX17_AT4G18200, GENE-AXX17_AT5G62330, GENE-AXX17_AT2G01500, GENE-AXX17_AT2G22820, GENE-AXX17_AT1G57420, GENE-AXX17_AT4G39290

Identifier: PWY-5121
Synonyms: GGPP biosynthesis II (plastidic)
Pathway class: Diterpenoid Biosynthesis; Geranylgeranyl Diphosphate Biosynthesis
Sub-pathways: geranylgeranyl diphosphate biosynthesis; trans, trans-farnesyl diphosphate biosynthesis; methylerythritol phosphate pathway I
Evidence in the reference record: computational

Summary (from the reference record of this pathway):
Geranylgeranyl diphosphate (also known as geranylgeranyl pyrophosphate, or GGPP) is a crucial compound involved in the biosynthesis of a number of classes of metabolites and geranylgeranyl diphosphate is also used in posttranslational modifications of proteins (geranylgeranylation) which is important for membrane adhesion as well as the function of some proteins [PMID 11500541, 16183844]. In Arabidopsis, GGPP can be made in the cytosol, via mevalonate (shown in superpathway of geranylgeranyldiphosphate biosynthesis I (via mevalonate)) or in the plastid, via MEP, (depicted in this pathway). The GGPP made in these different locations has different fates. In plants, cytosolic GGPP is mainly used in the geranylgeranylation of proteins [PMID 12427975]. The GGPP synthesized in the plastids is an intermediate in the biosynthesis of essentail compounds such as chlorophylls, carotenoids, tocopherols, plastoquinones, and gibberellins [PMID 12427975], as well as a variety of secondary metabolites. GGPP may be synthesized from (2E,6E)-farnesyl diphosphate either by dedicated enzymes, such as the farnesyltranstransferase of Saccharomyces cerevisiae S288C, or by the action of polyprenyl transferases such as the solanesyl diphosphate synthase from Rhodobacter capsulatus or octaprenyl diphosphate synthase from Escherichia coli K12. It should be noted that the building blocks for (2E,6E)-farnesyl diphosphate are synthesized in different organisms by different pathways. While most eukaryotes and some bacteria use the mevalonate pathway I, most bacteria, as well as green algae utilize the methylerythritol phosphate pathway I (as described in the two superpathways superpathway of geranylgeranyldiphosphate biosynthesis I (via mevalonate) and superpathway of geranylgeranyl diphosphate biosynthesis II (via MEP)).
